Heme O biosynthesis in Leucobacter komagatae

Class: Porphyrin-containing compound metabolism. Proteins placed by automatic annotation (unreviewed entries).

Sub-pathway: heme O from protoheme
Step 1 of 1: heme o synthase (EC 2.5.1.141). Genes: ctaB (SD72_02600, A0A0D0IRP9), ctaB (SD72_01945, A0A0D0IV69), ctaB (FB468_0329, A0A542Y2N3), ctaB (FB468_0446, A0A542Y336)
  heme b + (2E,6E)-farnesyl diphosphate + H2O = Fe(II)-heme o + diphosphate [RHEA:28070]
